A KEGG organism pathway
Organism: Pseudomonas serboccidentalis (Prokaryotes > Bacteria > other Gammaproteobacteria > Pseudomonas)
Genes are placed on KEGG's reference pathway by orthology. The organism may not use every step.
Only part of this genome's gene assignments is listed here.

Genes
flgA (NN484_22425): flagellar basal body P-ring formation protein FlgA [K02386]
flgB (NN484_22410): flagellar basal-body rod protein FlgB [K02387]
flgC (NN484_22405): flagellar basal-body rod protein FlgC [K02388]
flgD (NN484_22400): flagellar basal-body rod modification protein FlgD [K02389]
flgE (NN484_22395): flagellar hook protein FlgE [K02390]
flgG (NN484_19275): flagellar basal-body rod protein FlgG [K02392]
flgH (NN484_19270): flagellar L-ring protein FlgH [K02393]
flgJ (NN484_19260): peptidoglycan hydrolase FlgJ [K02395]
flgK (NN484_19255): flagellar hook-associated protein 1 [K02396]
flgM (NN484_22430): negative regulator of flagellin synthesis FlgM [K02398]
flhA (NN484_19005): flagellar biosynthesis protein FlhA [K02400]
flhB (NN484_19020): flagellar biosynthesis protein FlhB [K02401]
fliA (NN484_18990): RNA polymerase sigma factor FliA [K02405]
fliD (NN484_19135): flagellar hook-associated protein 2 [K02407]
fliE (NN484_19105): flagellar hook-basal body complex protein FliE [K02408]
fliF (NN484_19100): flagellar M-ring protein FliF [K02409]
fliG (NN484_19095): flagellar motor switch protein FliG [K02410]
fliH (NN484_19090): flagellar assembly protein FliH [K02411]
fliI (NN484_19085): flagellum-specific ATP synthase [K02412; EC 7.4.2.8]
fliJ (NN484_19080): flagellar protein FliJ [K02413]
fliL (NN484_05500): flagellar protein FliL [K02415]
fliL (NN484_19055): flagellar protein FliL [K02415]
fliM (NN484_19050): flagellar motor switch protein FliM [K02416]
fliN (NN484_19045): flagellar motor switch protein FliN [K02417]
fliO (NN484_19040): flagellar protein FliO/FliZ [K02418]
fliP (NN484_19035): flagellar biosynthesis protein FliP [K02419]
fliQ (NN484_19030): flagellar biosynthesis protein FliQ [K02420]
fliR (NN484_19025): flagellar biosynthesis protein FliR [K02421]
fliS (NN484_19130): flagellar secretion chaperone FliS [K02422]
NN484_18965: flagellar motor protein [K02556]
motD (NN484_18960): chemotaxis protein MotB [K02557]
motB (NN484_19575): chemotaxis protein MotB [K02557]
rpoD (NN484_04080): RNA polymerase primary sigma factor [K03086]

The pathway described above: Flagellar assembly - Pseudomonas serboccidentalis
KEGG pathway plis02040
Class: Cellular Processes > Cell motility
